L-histidine degradation into L-glutamate in Acidocella aromatica

Class: Amino-acid degradation. Proteins placed by automatic annotation (unreviewed entries).

Sub-pathway: N-formimidoyl-L-glutamate from L-histidine
Step 1 of 3: histidine ammonia-lyase (EC 4.3.1.3). Genes: hutH (HNP71_000457, A0A840V949)
  L-histidine = trans-urocanate + NH4(+) [RHEA:21232]
Step 2 of 3: urocanate hydratase (EC 4.2.1.49). Genes: hutU (HNP71_000455, A0A840VKY8)
  4-imidazolone-5-propanoate = trans-urocanate + H2O [RHEA:13101]
Step 3 of 3: imidazolonepropionase (EC 3.5.2.7). Genes: hutI (HNP71_000458, A0A840V9P4)
  4-imidazolone-5-propanoate + H2O = N-formimidoyl-L-glutamate [RHEA:23660]
